AMP biosynthesis via de novo pathway in Thermococcus siculi

Class: Purine metabolism. Proteins placed by automatic annotation (unreviewed entries).

Sub-pathway: AMP from IMP
Step 1 of 2: adenylosuccinate synthase (EC 6.3.4.4). Genes: purA (A3L11_09440, A0A2Z2MM34)
  IMP + L-aspartate + GTP = N(6)-(1,2-dicarboxyethyl)-AMP + GDP + phosphate + 2 H(+) [RHEA:15753]
Step 2 of 2: adenylosuccinate lyase (EC 4.3.2.2). Genes: A3L11_09550 (A0A2Z2MZM0)
  N(6)-(1,2-dicarboxyethyl)-AMP = fumarate + AMP [RHEA:16853]
  (2S)-2-[5-amino-1-(5-phospho-beta-D-ribosyl)imidazole-4-carboxamido]succinate = 5-amino-1-(5-phospho-beta-D-ribosyl)imidazole-4-carboxamide + fumarate [RHEA:23920]
